# Arginine and proline metabolism - Megasphaera massiliensis
KEGG pathway mmax00330
Organism: Megasphaera massiliensis (Prokaryotes > Bacteria > other Bacillota > Megasphaera)
Projected from a reference pathway through KEGG orthologs, so not all of it need apply to this organism.
Class: Metabolism > Amino acid metabolism

Proline biosynthesis, glutamate => proline (module M00015, complete in this genome)
Step 1: L-Glutamate => L-Glutamyl 5-phosphate. ATP + L-Glutamate <=> ADP + L-Glutamyl 5-phosphate (R00239, EC 2.7.2.11). Catalysed by glutamate 5-kinase: proB (LCQ47_11235).
Step 2: L-Glutamyl 5-phosphate => L-Glutamate 5-semialdehyde. L-Glutamate 5-semialdehyde + Orthophosphate + NADP+ <=> L-Glutamyl 5-phosphate + NADPH + H+ (R03313, EC 1.2.1.41). Catalysed by glutamate-5-semialdehyde dehydrogenase: LCQ47_11240.
Step 3: L-Glutamate 5-semialdehyde <=> (S)-1-Pyrroline-5-carboxylate. L-Glutamate 5-semialdehyde <=> (S)-1-Pyrroline-5-carboxylate + H2O (R03314). Non-enzymatic.
Step 4: (S)-1-Pyrroline-5-carboxylate <=> L-Proline. L-Proline + NADP+ <=> (S)-1-Pyrroline-5-carboxylate + NADPH + H+ (R01251, EC 1.5.1.2). Catalysed by pyrroline-5-carboxylate reductase: proC (LCQ47_10495).

Polyamine biosynthesis, arginine => ornithine => putrescine (module M00134, complete in this genome)
Step 1: L-Arginine => L-Ornithine. L-Arginine + H2O <=> L-Ornithine + Urea (R00551, EC 3.5.3.1). Catalysed by arginase: LCQ47_04565.
Step 2: L-Ornithine => Putrescine. L-Ornithine <=> Putrescine + CO2 (R00670, EC 4.1.1.17). Catalysed by ornithine decarboxylase: speC (LCQ47_05760).

Polyamine biosynthesis, arginine => agmatine => putrescine => spermidine (module M00133, partly present)
Step 1: L-Arginine => Agmatine. L-Arginine <=> Agmatine + CO2 (R00566, EC 4.1.1.19). Catalysed by arginine decarboxylase: LCQ47_08510.
Step 2: Agmatine => Putrescine. Reaction R01157. No gene is listed for this step.
Step 3: New starting compound: S-Adenosyl-L-methionine => S-Adenosylmethioninamine. S-Adenosyl-L-methionine + H+ <=> S-Adenosylmethioninamine + CO2 (R00178, EC 4.1.1.50). Catalysed by S-adenosylmethionine decarboxylase: LCQ47_00370, speD (LCQ47_02660).
Step 4: S-Adenosylmethioninamine + Putrescine => Spermidine. S-Adenosylmethioninamine + Putrescine <=> 5'-Methylthioadenosine + Spermidine (R01920, EC 2.5.1.16). Catalysed by spermidine synthase: speE (LCQ47_05485).

Further reactions
- N4-Acetylaminobutanal => 4-Acetamidobutanoate. N4-Acetylaminobutanal + NAD+ + H2O <=> 4-Acetamidobutanoate + NADH + H+ (R05050, EC 1.2.1.3). Catalysed by aldehyde dehydrogenase (NAD+): LCQ47_03465, LCQ47_11595.
- (S)-1-Pyrroline-5-carboxylate <=> L-Proline. L-Proline + NAD+ <=> (S)-1-Pyrroline-5-carboxylate + NADH + H+ (R01248, EC 1.5.1.2). Catalysed by pyrroline-5-carboxylate reductase: proC.
- N-Carbamoylputrescine => Putrescine. N-Carbamoylputrescine + H2O <=> Putrescine + CO2 + Ammonia (R01152, EC 3.5.1.53). Catalysed by N-carbamoylputrescine amidase: LCQ47_00295.
- 4-Aminobutyraldehyde => 4-Aminobutanoate. 4-Aminobutyraldehyde + NADP+ + H2O <=> 4-Aminobutanoate + NADPH + H+ (R01986, EC 1.2.1.3). Catalysed by aldehyde dehydrogenase (NAD+): LCQ47_03465, LCQ47_11595.
- 4-Aminobutyraldehyde => 4-Aminobutanoate. 4-Aminobutyraldehyde + NAD+ + H2O <=> 4-Aminobutanoate + NADH + H+ (R02549, EC 1.2.1.3). Catalysed by aldehyde dehydrogenase (NAD+): LCQ47_03465, LCQ47_11595.
- L-1-Pyrroline-3-hydroxy-5-carboxylate => Hydroxyproline. Hydroxyproline + NAD+ <=> L-1-Pyrroline-3-hydroxy-5-carboxylate + NADH + H+ (R03291, EC 1.5.1.2). Catalysed by pyrroline-5-carboxylate reductase: proC.
- L-1-Pyrroline-3-hydroxy-5-carboxylate => Hydroxyproline. Hydroxyproline + NADP+ <=> L-1-Pyrroline-3-hydroxy-5-carboxylate + NADPH + H+ (R03293, EC 1.5.1.2). Catalysed by pyrroline-5-carboxylate reductase: proC.
- L-erythro-4-Hydroxyglutamate => (4R)-4-Hydroxy-2-oxoglutarate. L-erythro-4-Hydroxyglutamate + 2-Oxoglutarate <=> (4R)-4-Hydroxy-2-oxoglutarate + L-Glutamate (R05052, EC 2.6.1.1). Catalysed by aspartate aminotransferase: LCQ47_04335, LCQ47_07375.
- D-Proline => 5-Aminopentanoate. 5-Aminopentanoate <=> D-Proline (R02825, EC 1.21.4.1). Catalysed by D-proline reductase (dithiol) PrdA: prdA (LCQ47_08860); D-proline reductase (dithiol) PrdB: LCQ47_08870.

Modules complete in this genome
- Polyamine biosynthesis, arginine => ornithine => putrescine (M00134)
- Proline biosynthesis, glutamate => proline (M00015)
